Aeromonas_bestiarum_S12_bc12__testmultiplegenomes_RAST_fbamodel_SEED_model (TheMEMOLab/SalmonMicrobialGenomeAtlas_SMGA): Pantothenate and CoA biosynthesis
Organism: Aeromonas bestiarum
13 reactions and 9 genes.
The model file names no subsystems; reactions are grouped by the subsystem or pathway that their identifiers have in BiGG, VMH, KEGG or MetaCyc, so a group may be only a fragment of its pathway.

1. ATP:pantothenate 4'-phosphotransferase (rxn12510_c0), EC 2.7.1.33
   ATP + PAN → ADP + H+ + 4-phosphopantothenate  (cytosol_0)
   Genes: Aeromonas_bestiarum_S12_bc12__testmultiplegenomes.RAST.CDS.176

2. 4 Phosphopantothenate L cysteine ligase (rxn09177_c0), EC 6.3.2.5
   CTP + L-Cysteine + 4-phosphopantothenate → PPi + CMP + 2 H+ + (R)-4'-Phosphopantothenoyl-L-cysteine  (cytosol_0)
   Genes: Aeromonas_bestiarum_S12_bc12__testmultiplegenomes.RAST.CDS.4344

3. N-[(R)-4'-Phosphopantothenoyl]-L-cysteine carboxy-lyase (rxn02341_c0), EC 4.1.1.36
   H+ + (R)-4'-Phosphopantothenoyl-L-cysteine → CO2 + Phosphopantetheine  (cytosol_0)
   Genes: Aeromonas_bestiarum_S12_bc12__testmultiplegenomes.RAST.CDS.4344

4. ATP:pantetheine-4'-phosphate adenylyltransferase (rxn02175_c0), EC 2.7.7.3
   ATP + Phosphopantetheine → PPi + Dephospho-CoA  (cytosol_0)
   Genes: Aeromonas_bestiarum_S12_bc12__testmultiplegenomes.RAST.CDS.4337

5. ATP:dephospho-CoA 3'-phosphotransferase (rxn00100_c0), EC 2.7.1.24
   ATP + Dephospho-CoA → ADP + CoA + H+  (cytosol_0)
   Genes: Aeromonas_bestiarum_S12_bc12__testmultiplegenomes.RAST.CDS.381

6. 4 Phosphopantothenate L cysteine ligase (rxn12512_c0), EC 6.3.2.5, 6.3.2.51
   ATP + L-Cysteine + 4-phosphopantothenate → PPi + AMP + 2 H+ + (R)-4'-Phosphopantothenoyl-L-cysteine  (cytosol_0)
   Genes: Aeromonas_bestiarum_S12_bc12__testmultiplegenomes.RAST.CDS.4344

7. Pantoate NADP plus 2 oxidoreductase (rxn01790_c0), EC 1.1.1.169
   NADP + Pantoate ⇌ NADPH + H+ + 2-Dehydropantoate  (cytosol_0)
   Genes: Aeromonas_bestiarum_S12_bc12__testmultiplegenomes.RAST.CDS.3289

8. 5 10 Methylenetetrahydrofolate 3 methyl 2 oxobutanoate hydroxymethyltransferase (rxn00912_c0), EC 2.1.2.11
   H2O + 3-Methyl-2-oxobutanoate + 5-10-Methylenetetrahydrofolate ⇌ Tetrahydrofolate + 2-Dehydropantoate  (cytosol_0)
   Genes: Aeromonas_bestiarum_S12_bc12__testmultiplegenomes.RAST.CDS.698

9. ATP:pantothenate 4'-phosphotransferase (rxn02128_c0), EC 2.7.1.33, 2.7.1.34
   ATP + Pantetheine → ADP + H+ + Phosphopantetheine  (cytosol_0)
   Genes: Aeromonas_bestiarum_S12_bc12__testmultiplegenomes.RAST.CDS.176

10. 2,3-Dihydroxy-3-methylbutanoate:NADP+ oxidoreductase (isomerizing) (rxn02186_c0), EC 1.1.1.86
   NADPH + H+ + ALCTT ⇌ NADP + 2,3-Dihydroxy-isovalerate  (cytosol_0)
   Genes: Aeromonas_bestiarum_S12_bc12__testmultiplegenomes.RAST.CDS.4351

11. 2,3-Dihydroxy-3-methylbutanoate hydro-lyase (rxn00898_c0), EC 4.2.1.9
   2,3-Dihydroxy-isovalerate → H2O + 3-Methyl-2-oxobutanoate  (cytosol_0)
   Genes: Aeromonas_bestiarum_S12_bc12__testmultiplegenomes.RAST.CDS.41

12. [Acyl-carrier-protein] 4'-pantetheine-phosphohydrolase (rxn06022_c0), EC 3.1.4.14
   H2O + ACP → 2 H+ + Phosphopantetheine + apo-ACP  (cytosol_0)
   Genes: Aeromonas_bestiarum_S12_bc12__testmultiplegenomes.RAST.CDS.2645

13. CoA:apo-[acyl-carrier-protein] pantetheinephosphotransferase (rxn06023_c0), EC 2.7.8.-, 2.7.8.7
   CoA + apo-ACP → Adenosine 3-5-bisphosphate + ACP  (cytosol_0)
   Genes: unknown gene

Genes: Aeromonas_bestiarum_S12_bc12__testmultiplegenomes.RAST.CDS.4344, Aeromonas_bestiarum_S12_bc12__testmultiplegenomes.RAST.CDS.41, Aeromonas_bestiarum_S12_bc12__testmultiplegenomes.RAST.CDS.381, Aeromonas_bestiarum_S12_bc12__testmultiplegenomes.RAST.CDS.4337, Aeromonas_bestiarum_S12_bc12__testmultiplegenomes.RAST.CDS.2645, Aeromonas_bestiarum_S12_bc12__testmultiplegenomes.RAST.CDS.176, Aeromonas_bestiarum_S12_bc12__testmultiplegenomes.RAST.CDS.3289, Aeromonas_bestiarum_S12_bc12__testmultiplegenomes.RAST.CDS.698, Aeromonas_bestiarum_S12_bc12__testmultiplegenomes.RAST.CDS.4351